N-acetylmuramate degradation in Fermentimonas caenicola

Class: Amino-sugar metabolism. Proteins placed by automatic annotation (unreviewed entries).

Member: N-acetylmuramic acid 6-phosphate etherase (EC 4.2.1.126). Genes: murQ (ING2E5B_1234, A0A098BZ98)
  N-acetyl-D-muramate 6-phosphate + H2O = N-acetyl-D-glucosamine 6-phosphate + (R)-lactate [RHEA:26410]
